EMBL GEMs Marinovum algicola DG 898: Pyruvate metabolism
Organism: Marinovum algicola DG 898
10 reactions and 14 genes.
The model file names no subsystems; reactions are grouped by the subsystem or pathway that their identifiers have in BiGG, VMH, KEGG or MetaCyc, so a group may be only a fragment of its pathway.

1. Acetyl-CoA synthetase (ACS), EC 6.2.1.1
   Acetate + ATP + CoA → Acetyl-CoA + AMP + Diphosphate  (cytosol)
   Genes: WP_043753639.1 or WP_048532460.1 or WP_082154708.1

2. Phosphotransacetylase (PTAr), EC 2.3.1.8
   Acetyl-CoA + Phosphate ⇌ Acetyl phosphate + CoA  (cytosol)
   Genes: WP_048533310.1 or WP_048534631.1 or WP_048535745.1

3. Aldose reductase (acetol) (ALR3)
   Acetol + H+ + NADPH → (S)-Propane-1,2-diol + NADP+  (cytosol)

4. Lactate racemase (LacR), EC 5.1.2.1
   L-Lactate ⇌ D-Lactate  (cytosol)

5. D-Lactaldehyde NAD+ oxidoreductase (glutathione-formylating) (LALDO)
   Reduced glutathione + D-Lactaldehyde + NAD+ ⇌ H+ + (R)-S-Lactoylglutathione + NADH  (cytosol)
   Genes: BMW90_RS04740 [WP_048530717_1]

6. Oxaloacetate decarboxylase (OAADC), EC 4.1.1.3
   H+ + Oxaloacetate → CO2 + Pyruvate  (cytosol)
   Genes: WP_048532011.1

7. Pyruvate flavodoxin oxidoreductase (PFOR), EC 1.2.7.-, 1.2.7.1
   CoA + H+ + Pyruvate + Flavodoxin (oxidized) - obsolete → Acetyl-CoA + CO2 + Flavodoxin (reduced) - obsolete  (cytosol)
   Genes: BMW90_RS00865 [WP_048529833_1] and WP_048533716.1

8. Pyruvate decarboxylase (PYRDC), EC 4.1.1.1
   H+ + Pyruvate → Acetaldehyde + CO2  (cytosol)
   Genes: WP_048529847.1

9. Alcohol dehydrogenase  reverse rxn  acetaldehyde   ethanol (ALCD2ir), EC 1.1.1.71
   Acetaldehyde + H+ + NADH → Ethanol + NAD+  (cytosol)
   Genes: BMW90_RS04090 [WP_048530934_1] or WP_048532657.1 or WP_048535007.1

10. Alcohol dehydrogenase (ethanol) (ALCD2x), EC 1.1.1.71
   Ethanol + NAD+ ⇌ Acetaldehyde + H+ + NADH  (cytosol)
   Genes: BMW90_RS04740 [WP_048530717_1] or BMW90_RS04090 [WP_048530934_1] or WP_048532657.1 or WP_048535007.1

Genes: WP_043753639.1, WP_048532460.1, WP_082154708.1, BMW90_RS04090, WP_048532657.1, WP_048535007.1, BMW90_RS04740, WP_048532011.1, BMW90_RS00865, WP_048533716.1, WP_048533310.1, WP_048534631.1, WP_048535745.1, WP_048529847.1